L-serine biosynthesis in Glycomyces paridis

Class: Amino-acid biosynthesis. Proteins placed by automatic annotation (unreviewed entries).

Sub-pathway: L-serine from 3-phospho-D-glycerate
Step 1 of 3: phosphoglycerate dehydrogenase (EC 1.1.1.95); 2-oxoglutarate reductase (EC 1.1.1.399). Genes: E9998_04370 (A0A4S8PPV4)
  (2R)-3-phosphoglycerate + NAD(+) = 3-phosphooxypyruvate + NADH + H(+) [RHEA:12641]
  (R)-2-hydroxyglutarate + NAD(+) = 2-oxoglutarate + NADH + H(+) [RHEA:49612]
Step 2 of 3: phosphoserine transaminase (EC 2.6.1.52). Genes: E9998_16325 (A0A4S8PCX1)
  O-phospho-L-serine + 2-oxoglutarate = 3-phosphooxypyruvate + L-glutamate [RHEA:14329]
  4-(phosphooxy)-L-threonine + 2-oxoglutarate = (R)-3-hydroxy-2-oxo-4-phosphooxybutanoate + L-glutamate [RHEA:16573]
